Type VII secretion system in Mycolicibacillus koreensis JCM 19956

Genome GCF_010731835.1 (Actinomycetota); 6 of 11 orthologous groups present.

- EccA, AAA family ATPase, includes type VII secretion system ATPase EccA (COG1223): G6N11_RS01155 (WP_085305854.1, 612 aa), G6N11_RS15135 (WP_085305860.1, 614 aa)
- EccB, Type VII secretion system protein EccB (COG6049): G6N11_RS01100 (WP_069393764.1, 507 aa), G6N11_RS06555 (WP_085305186.1, 540 aa), G6N11_RS14100 (WP_085305279.1, 524 aa), G6N11_RS16065 (WP_085304872.1, 493 aa), G6N11_RS16160 (WP_069391722.1, 509 aa)
- EccC, Type VII secretion system protein EccC (COG6062): G6N11_RS01105 (WP_085305519.1, 1398 aa), G6N11_RS06560 (WP_085305188.1, 1415 aa), G6N11_RS14095 (WP_085305281.1, 1324 aa), G6N11_RS16070 (WP_085304873.1, 1357 aa), G6N11_RS16155 (WP_069391721.1, 1381 aa)
- EspE, Type VII secretion-associated protein EspE (COG6052): G6N11_RS16615 (WP_163796975.1, 69 aa)
- EspF, Type VII secretion-associated protein EspF (COG6053): G6N11_RS15875 (WP_085305230.1, 105 aa), G6N11_RS16130 (WP_069391717.1, 420 aa), G6N11_RS16190 (WP_069391728.1, 700 aa), G6N11_RS16250 (WP_069393078.1, 459 aa)
- EspG, Type VII secretion-associated protein EspG (COG6054): G6N11_RS01135 (WP_069393914.1, 320 aa), G6N11_RS14070 (WP_069390706.1, 284 aa), G6N11_RS15160 (WP_085305416.1, 275 aa), G6N11_RS16105 (WP_085304874.1, 277 aa)
Not found in this genome: EccE (COG6050), EspH (COG6055), EspJ (COG6056), EspK (COG6057), EssA (COG6051)
